Thiamine diphosphate biosynthesis in Maridesulfovibrio salexigens DSM 2638

Class: Cofactor biosynthesis. Proteins placed by automatic annotation (unreviewed entries).

Sub-pathway: thiamine phosphate from 4-amino-2-methyl-5-diphosphomethylpyrimidine and 4-methyl-5-(2-phosphoethyl)-thiazole
Step 1 of 1: thiamine phosphate synthase (EC 2.5.1.3). Genes: thiE (Desal_2651, C6BYU8)
  2-[(2R,5Z)-2-carboxy-4-methylthiazol-5(2H)-ylidene]ethyl phosphate + 4-amino-2-methyl-5-(diphosphooxymethyl)pyrimidine + 2 H(+) = thiamine phosphate + CO2 + diphosphate [RHEA:47844]
  2-(2-carboxy-4-methylthiazol-5-yl)ethyl phosphate + 4-amino-2-methyl-5-(diphosphooxymethyl)pyrimidine + 2 H(+) = thiamine phosphate + CO2 + diphosphate [RHEA:47848]
  4-methyl-5-(2-phosphooxyethyl)-thiazole + 4-amino-2-methyl-5-(diphosphooxymethyl)pyrimidine + H(+) = thiamine phosphate + diphosphate [RHEA:22328]

Sub-pathway: thiamine diphosphate from thiamine phosphate
Step 1 of 1: thiamine-phosphate kinase (EC 2.7.4.16). Genes: thiL (Desal_2336, C6BX86)
  thiamine phosphate + ATP = thiamine diphosphate + ADP [RHEA:15913]

Not placed at a step:
Member: thiazole synthase (EC 2.8.1.10). Genes: thiG (Desal_2648, C6BYU5)
  [ThiS sulfur-carrier protein]-C-terminal-Gly-aminoethanethioate + 2-iminoacetate + 1-deoxy-D-xylulose 5-phosphate = [ThiS sulfur-carrier protein]-C-terminal Gly-Gly + 2-[(2R,5Z)-2-carboxy-4-methylthiazol-5(2H)-ylidene]ethyl phosphate + 2 H2O + H(+) [RHEA:26297]
Other members. Genes: Desal_1774 (C6BTQ6)
